Acinetobacter baumannii 9201
============================

Carbohydrate-active enzymes of this genome, by CAZy family (locus or protein name [GenBank protein]).
Taxonomy ID: 470
Lineage: cellular organisms; Bacteria; Pseudomonadati; Pseudomonadota; Gammaproteobacteria; Moraxellales; Moraxellaceae; Acinetobacter; Acinetobacter calcoaceticus/baumannii complex
Glycoside Hydrolases (GH) in 24 proteins; GlycosylTransferases (GT) in 23 proteins; Carbohydrate Esterases (CE) in 4 proteins; Carbohydrate-Binding Modules (CBM) in 4 proteins

GH3
  Aba9201_11090 [AXX41529.1]
GH23
  Aba9201_02140 [AXX39897.1]
  Aba9201_07065 [AXX40801.1]
  Aba9201_19315 [AXX42986.1]
  Aba9201_09295 [AXX41219.1]
  Aba9201_16065 [AXX42407.1]
  Aba9201_04755 [AXX40374.1]
  Aba9201_09315 [AXX41222.1]
  Aba9201_12650 [AXX41811.1]
GH23+CBM50+CBM50+CBM50+CBM50+CBM50+CBM50+CBM50+CBM50
  Aba9201_19495 [AXX43016.1]
GH24
  Aba9201_07025 [AXX40794.1]
  Aba9201_04715 [AXX40366.1]
GH25
  Aba9201_12605 [AXX41802.1]
GH103
  Aba9201_13490 [AXX43358.1]
  Aba9201_20290 (MltB) [AXX43163.1]
GH108
  Aba9201_20080 [AXX43125.1]
  Aba9201_07350 [AXX40855.1]
  Aba9201_19350 [AXX42993.1]
  Aba9201_02215 [AXX39912.1]
  Aba9201_07710 [AXX40923.1]
  Aba9201_17940 [AXX42739.1]
GHnc
  Aba9201_08810 [AXX41129.1]
  Aba9201_20285 [AXX43162.1]
GT2
  Aba9201_09100 [AXX41184.1]
  Aba9201_16490 [AXX42478.1]
  Aba9201_00830 (PgaC) [AXX39656.1]
  Aba9201_00475 [AXX39591.1]
  Aba9201_08600 [AXX41093.1]
  Aba9201_18525 (PgaC) [AXX42846.1]
GT4
  Aba9201_16495 [AXX42479.1]
  Aba9201_13200 [AXX41903.1]
  Aba9201_11080 [AXX41527.1]
  Aba9201_11400 [AXX41585.1]
  Aba9201_13180 [AXX41899.1]
  Aba9201_13205 [AXX41904.1]
GT19
  Aba9201_04355 [AXX40300.1]
GT20
  Aba9201_17360 [AXX43394.1]
GT25
  Aba9201_16505 [AXX42481.1]
  Aba9201_16510 [AXX42482.1]
GT28
  Aba9201_14440 (MurG) [AXX42116.1]
GT30
  Aba9201_14560 [AXX42140.1]
GT51
  Aba9201_00160 (MrcB) [AXX39538.1]
  Aba9201_18775 (MtgA) [AXX42890.1]
  Aba9201_15185 [AXX43372.1]
GT119
  Aba9201_20295 [AXX43164.1]
  Aba9201_12325 (FtsW) [AXX41749.1]
CE4
  Aba9201_14355 [AXX42099.1]
  Aba9201_00825 (PgaB) [AXX39655.1]
CE4+GH153
  Aba9201_18520 (PgaB) [AXX42845.1]
CE11
  Aba9201_14470 [AXX42122.1]
CBM50
  Aba9201_08315 [AXX41036.1]
  Aba9201_17445 [AXX42646.1]
  Aba9201_12720 [AXX41819.1]